KBase model GCF_000020065.1: Pantothenate and CoA biosynthesis
Organism: Metamycoplasma arthritidis 158L3-1
13 reactions and 1 gene.
The model file names no subsystems; reactions are grouped by the subsystem or pathway that their identifiers have in BiGG, VMH, KEGG or MetaCyc, so a group may be only a fragment of its pathway.

1. CoA:apo-[acyl-carrier-protein] pantetheinephosphotransferase, EC 2.7.8.-, 2.7.8.7
   CoA + apo-ACP ⇌ Adenosine 3-5-bisphosphate + ACP  (cytosol)
   Genes: MARTH_RS00040

2. acyl carrier protein synthase, mitochondrial
   Adenosine 3-5-bisphosphate + 2 H+ + Phosphopantetheine → H2O + CoA  (cytosol)

3. pyruvate:pyruvate acetaldehydetransferase (decarboxylating), EC 2.2.1.6
   2 Pyruvate + H+ → CO2 + ALCTT  (cytosol)

4. 2,3-Dihydroxy-3-methylbutanoate:NADP+ oxidoreductase (isomerizing), EC 1.1.1.86
   NADPH + H+ + ALCTT → NADP + 2,3-Dihydroxy-isovalerate  (cytosol)

5. 2,3-Dihydroxy-3-methylbutanoate hydro-lyase, EC 4.2.1.9
   2,3-Dihydroxy-isovalerate → H2O + 3-Methyl-2-oxobutanoate  (cytosol)

6. 5,10-Methylenetetrahydrofolate:3-methyl-2-oxobutanoate hydroxymethyltransferase, EC 2.1.2.11
   H2O + 3-Methyl-2-oxobutanoate + 5-10-Methylenetetrahydrofolate → Tetrahydrofolate + 2-Dehydropantoate  (cytosol)

7. (R)-Pantoate:NADP+ 2-oxidoreductase, EC 1.1.1.169
   NADPH + H+ + 2-Dehydropantoate → NADP + Pantoate  (cytosol)

8. Pantothenate amidohydrolase, EC 3.5.1.22
   beta-Alanine + Pantoate → H2O + PAN  (cytosol)

9. ATP:pantothenate 4'-phosphotransferase, EC 2.7.1.33
   ATP + PAN → ADP + H+ + 4-phosphopantothenate  (cytosol)

10. (R)-4'-Phosphopantothenate:L-cysteine ligase, EC 6.3.2.5, 6.3.2.51
   ATP + L-Cysteine + 4-phosphopantothenate → PPi + AMP + 2 H+ + (R)-4'-Phosphopantothenoyl-L-cysteine  (cytosol)

11. N-[(R)-4'-Phosphopantothenoyl]-L-cysteine carboxy-lyase, EC 4.1.1.36
   H+ + (R)-4'-Phosphopantothenoyl-L-cysteine → CO2 + Phosphopantetheine  (cytosol)

12. Dephospho-CoA nucleotidohydrolase, EC 3.6.1.9
   AMP + 2 H+ + Phosphopantetheine → H2O + Dephospho-CoA  (cytosol)

13. ATP:dephospho-CoA 3'-phosphotransferase, EC 2.7.1.24
   ATP + Dephospho-CoA → ADP + CoA + H+  (cytosol)